Organism: Oryza brachyantha
Source: MapMan bin assignment (PLAZA 5.0)

Genes assigned to this bin (4):
- LOC102709946 (probable pyridoxal 5'-phosphate synthase subunit PDX1.1)
- OB07G10030
- OB10G10050
- OB11G28250

MapMan bin: Coenzyme metabolism > pyridoxalphosphate biosynthesis > pyridoxal 5'-phosphate synthase complex > synthase component
Identifier: 7.7.1.1
Parent bin: Coenzyme metabolism > pyridoxalphosphate biosynthesis > pyridoxal 5'-phosphate synthase complex
